# Mismatch repair - Pseudomonas anuradhapurensis
KEGG pathway panh03430
Organism: Pseudomonas anuradhapurensis (Prokaryotes > Bacteria > other Gammaproteobacteria > Pseudomonas)
Projected from a reference pathway through KEGG orthologs, so not all of it need apply to this organism.
Class: Genetic Information Processing > Replication and repair

Genes
- mutS (HU763_005995): DNA mismatch repair protein MutS [K03555]
- mutL (HU763_021930): DNA mismatch repair endonuclease MutL [K03572]
- uvrD (HU763_024350): DNA helicase II [K03657; EC 5.6.2.4]
- sbcB (HU763_019755): exodeoxyribonuclease I [K01141; EC 3.1.11.1]
- xseA (HU763_005165): exodeoxyribonuclease VII large subunit [K03601; EC 3.1.11.6]
- HU763_002795: exodeoxyribonuclease VII small subunit [K03602; EC 3.1.11.6]
- recJ (HU763_005535): single-stranded-DNA-specific exonuclease RecJ [K07462; EC 3.1.-.-]
- HU763_002405: single-stranded DNA-binding protein [K03111]
- dnaE (HU763_005905): DNA polymerase III subunit alpha [K02337; EC 2.7.7.7]
- dnaN (HU763_000010): DNA polymerase III subunit beta [K02338; EC 2.7.7.7]
- dnaX (HU763_016560): DNA polymerase III subunit gamma/tau [K02343; EC 2.7.7.7]
- holA (HU763_021450): DNA polymerase III subunit delta [K02340; EC 2.7.7.7]
- HU763_007740: DNA polymerase III subunit delta' [K02341; EC 2.7.7.7]
- HU763_001635: 3'-5' exonuclease [K02342; EC 2.7.7.7]
- dnaQ (HU763_016020): DNA polymerase III subunit epsilon [K02342; EC 2.7.7.7]
- HU763_021305: 3'-5' exonuclease [K02342; EC 2.7.7.7]
- HU763_004940: DNA polymerase III subunit chi [K02339; EC 2.7.7.7]
- ligA (HU763_016595): NAD-dependent DNA ligase LigA [K01972; EC 6.5.1.2]
- ligB (HU763_022265): NAD-dependent DNA ligase LigB [K01972; EC 6.5.1.2]
